phytate degradation I

Organism: Brassica oleracea var. capitata
Source: Boleracea_capitataCyc enzyme list, placed on PMN pathways by enzyme name (computationally predicted pathway/genome database)

Steps:
1. phytate + H2O => D-myo-inositol (1,2,3,5,6) pentakisphosphate + phosphate (EC 3.1.3.26; RXN-7241)
   no enzyme is linked to this step in the database
2. D-myo-inositol (1,2,3,5,6) pentakisphosphate + H2O => D-myo-inositol (1,2,3,6) tetrakisphosphate + phosphate (RXN-7247)
   no enzyme is linked to this step in the database
3. D-myo-inositol (1,2,3,6) tetrakisphosphate + H2O => D-myo-inositol (1,2,3) trisphosphate + phosphate (RXN-7248)
   no enzyme is linked to this step in the database
4. D-myo-inositol (1,2,3) trisphosphate + H2O => D-myo-inositol (1,2) bisphosphate + phosphate (EC 3.1.3.62; RXN-7250)
   no enzyme is linked to this step in the database
5. D-myo-inositol (1,2,3,6) tetrakisphosphate + H2O => D-myo-inositol (1,2,6) trisphosphate + phosphate (RXN-7249)
   no enzyme is linked to this step in the database
   follows step 2
6. phytate + H2O => D-myo-inositol (1,2,4,5,6)-pentakisphosphate + phosphate (EC 3.1.3.8; RXN0-1001)
   enzyme: 3-phytase, encoded by Bol006609, Bol036789
7. D-myo-inositol (1,2,4,5,6)-pentakisphosphate + H2O => D-myo-inositol (1,2,5,6) tetrakisphosphate + phosphate (RXN-7243)
   no enzyme is linked to this step in the database
8. D-myo-inositol (1,2,3,5,6) pentakisphosphate + H2O => D-myo-inositol (1,2,5,6) tetrakisphosphate + phosphate (RXN-7242)
   no enzyme is linked to this step in the database
   follows step 1
9. D-myo-inositol (1,2,5,6) tetrakisphosphate + H2O => D-myo-inositol (1,2,6) trisphosphate + phosphate (RXN-7244)
   no enzyme is linked to this step in the database
   follows step 7
10. D-myo-inositol (1,2,6) trisphosphate + H2O => D-myo-inositol (1,2) bisphosphate + phosphate (RXN-7245)
   no enzyme is linked to this step in the database
   follows step 5
11. D-myo-inositol (1,2) bisphosphate + H2O => 1D-myo-inositol 1-monophosphate + phosphate (EC 3.1.3; RXN-7251)
   no enzyme is linked to this step in the database
   follows step 4
12. H2O + 1D-myo-inositol 1-monophosphate => myo-inositol + phosphate (EC 3.1.3.25; RXN0-5408)
   no enzyme is linked to this step in the database
13. D-myo-inositol (1,2) bisphosphate + H2O => 1D-myo-inositol 2-monophosphate + phosphate (EC 3.1.3.62; RXN-7246)
   no enzyme is linked to this step in the database
   follows step 4, 10
14. 1D-myo-inositol 2-monophosphate + H2O => myo-inositol + phosphate (EC 3.1.3.25; RXN-7253)
   no enzyme is linked to this step in the database

Genes (2): Bol006609, Bol036789

Identifier: PWY-4702
Pathway class: Phytate Degradation
Evidence in the reference record: experimental
References: PMID 10879469, 12405789

Summary (from the reference record of this pathway):
General Information: Phytate (phytic acid) is the most abundant myo-inositol phosphate (hexakisphosphate) in plant cells. Phytate serves as a storage form of myo-inositol, phosphate and mineral nutrients for utilization during seed germination and seedling growth. It is deposited within single-membrane storage organelles referred to as protein bodies and is usually present as mixed complexes with minerals (K+, Mg2+, Ca2+, Fe2+, Zn2+) known as phytin [PMID 11590064, 8744268]. Up to 80% of the total seed phosphorus is stored in phytin [PMID 15700415]. Although phytate is found in large quantities in seeds, it is also present in other plant tissues and organs such as pollen, roots, tuber and turions (for review see [PMID 14568069]). The potential of phytate to form very stable complexes with mineral and proteins confers upon this molecule its notorious antinutritional properties. Humans and monogastric animals lack the hydrolytic phytases in their digestive tract. Therefore, the high concentrations of phytate in food grains and its ability to chelate mineral cations compromise mineral absorption. Undigested phytate in animal waste also contributes to eutrophication and environmental phosphorus pollution [PMID 11590064, 11906835]. The degradation of phytate is achieved by a group of enzymes called phytases which have been mostly studied in microorganisms and plants. Phytases belong to a special class of phosphomonoesterases and are capable of initiating the stepwise release of phosphate from phytate. Phytases are used to reduce the level of phosphate pollution in areas of intensive animal production. Addition of adequate amounts of microbial phytases in animal feed improves the utilization of phosphate from phytate, allowing for a reduction in inorganic phosphate supplementation in the diets for simple-stomached animals. As a result, the fecal phosphate excretion of these animals may be reduced by up to 50%. Finally, phytases can improve the nutritional value of plant-based foods (especially grains) by increasing the availability of the minerals chelated in phytin. This Pathway in Plants: The degradation of phytate into myo-inositol phosphate intermediates and, finally, myo-inositol, is performed by phytases which catalyze the removal of all the phosphate residues of the phytate molecule in a sequential order. Each myo-inositol intermediate is released from the enzyme and may become a substrate for further hydrolysis [PMID 12405789]. To date two main types of phytases have been described: 3-phytases (myo-inositol hexakisphosphate 3-phosphorylase, EC 3.1.3.8) and 4-phytases (myo-inositol hexakisphosphate 6-phosphorylase, EC 3.1.3.26), which lead to the production of Ins(1,2,4,5,6)P5 and Ins(1,2,3,5,6)P5, respectively, from phytate. The main phytate degradation route elucidated in legumes, cereals, Saccharomyces cerevisiae and Pseudomonas, then, goes from the conversion of either of these two compounds to Ins(1,2,5,6)P4, Ins(1,2,6)P3 and Ins(1,2)P2 [PMID 12405789]. A minor route proceeds through the dephosphorylation of Ins(1,2,3,5,6)P5 to Ins(1,2,3,6)P4. This minor branch results from lesser activities from the same enzymes involved in the catalysis of the reaction of the main branch, rather than that of the activity of a different set of enzymes [PMID 12405789, 10879469]. Note on Inositol Phosphates: Inositol phosphates containing the (1,2,3)-trisphosphate cluster are iron-binding antioxidants [PMID 9034232], and Ins(1,2,3,6)P4 has a structure that is moderately effective in opening calcium channels [PMID 9160166, 8141257]. In addition, Ins(1,2,6)P3 has anti-inflammatory and antisecretory properties.
